Organism: Halobacterium hubeiense. Proteins placed by automatic annotation (unreviewed entries).

Sub-pathway: L-glutamate from L-proline
Step 1 of 2: proline dehydrogenase (EC 1.5.5.2). Genes: fadM (HHUB_3407, A0A0U5AI84)
  L-proline + a quinone = (S)-1-pyrroline-5-carboxylate + a quinol + H(+) [RHEA:23784]

Pathway: L-proline degradation into L-glutamate (amino-acid degradation) in Halobacterium hubeiense.
